Taurine biosynthesis in Loxia leucoptera

Class: Organosulfur biosynthesis. Proteins placed by automatic annotation (unreviewed entries).

Sub-pathway: hypotaurine from L-cysteine
Step 1 of 2: cysteine dioxygenase (EC 1.13.11.20). Genes: Cdo1 (LOXLEU_R08697, A0A7K9GM86)
  L-cysteine + O2 = 3-sulfino-L-alanine + H(+) [RHEA:20441]
